TCEA3: predicted functional interactions
Reactome functional interaction network. Organism: Homo sapiens.

TCEA3 has a predicted functional interaction (classifier score) with FOXD4L4 (0.89), GTF2F2 (0.91), KLF12 (0.92), KLF8 (0.90), LEO1 (0.89), POLR2B (0.88), SP6 (0.90), SP8 (0.90), SP9 (0.90), TADA2B (0.91), TAF4 (0.89), TAF5 (0.93), THAP11 (0.90), ZBTB11 (0.92), ZNF18 (0.90), ZNF20 (0.88), ZNF232 (0.90), ZNF3 (0.90), ZNF358 (0.90), ZNF362 (0.90), ZNF444 (0.90), ZNF660 (0.90), ZNF671 (0.89), ZNF683 (0.90), ZNF692 (0.90), ZNF707 (0.89), ZNF75A (0.90), ZNF76 (0.90), ZSCAN21 (0.88).